Organism: Thauera aromatica K172. Proteins placed by automatic annotation (unreviewed entries).

Sub-pathway: FAD from FMN
Step 1 of 1: FAD synthase (EC 2.7.7.2); riboflavin kinase (EC 2.7.1.26). Genes: Tharo_1662 (A0A2R4BMW5)
  FMN + ATP + H(+) = FAD + diphosphate [RHEA:17237]
  riboflavin + ATP = FMN + ADP + H(+) [RHEA:14357]

Pathway: FAD biosynthesis (cofactor biosynthesis) in Thauera aromatica K172.
